Carnitine metabolism in Caballeronia glebae

Class: Amine and polyamine metabolism. Proteins placed by automatic annotation (unreviewed entries).

Member: carnitine 3-dehydrogenase (EC 1.1.1.108). Genes: AWB82_05039 (A0A158C6H4)
  carnitine + NAD(+) = 3-dehydrocarnitine + NADH + H(+) [RHEA:19265]
